A KEGG organism pathway
Organism: Anguilla anguilla (European eel) (Eukaryotes > Animals > Fishes > other Teleostei)
Genes are placed on KEGG's reference pathway by orthology. The organism may not use every step.

Reaction sequence 1 (genes listed for only part of it)
1) D-Glucose 1-phosphate => UDP-glucose. UTP + D-Glucose 1-phosphate <=> Diphosphate + UDP-glucose (R00289, EC 2.7.7.9). Catalysed by UTP--glucose-1-phosphate uridylyltransferase: ugp2b (118217891), 118220594.
2) UDP-glucose => UDP-glucuronate. UDP-glucose + H2O + 2 NAD+ <=> UDP-glucuronate + 2 NADH + 2 H+ (R00286, EC 1.1.1.22). Catalysed by UDPglucose 6-dehydrogenase: 118222226, ugdh (118227795), 118235450.
3) UDP-glucuronate <=> beta-D-Glucuronoside. UDP-glucuronate + ROH <=> UDP + beta-D-Glucuronoside (R01383, EC 2.4.1.17). Catalysed by glucuronosyltransferase: ugt5e1 (118207666), 118213040, 118214724, 118214725, 118215312, 118215445, 118219474, 118223643, 118227637, 118227638, 118227639.
4) beta-D-Glucuronoside => D-Glucuronate. H2O + beta-D-Glucuronoside <=> D-Glucuronate + Alcohol (R01478, EC 3.2.1.31). Catalysed by beta-glucuronidase: gusb (118235632); klotho: kl (118234829).
5) D-Glucuronate <=> L-Gulonate. L-Gulonate + NADP+ <=> D-Glucuronate + NADPH + H+ (R01481, EC 1.1.1.2). Catalysed by alcohol dehydrogenase (NADP+): akr1a1a (118206560), akr1a1b (118225619).
6) L-Gulonate <=> L-Gulono-1,4-lactone. L-Gulono-1,4-lactone + H2O <=> L-Gulonate (R02933, EC 3.1.1.17). Catalysed by gluconolactonase: rgn (118214332).
7) L-Gulono-1,4-lactone => Ascorbate. Reaction R03184 then R00647 or R10053. No gene is listed for this step.

Reaction sequence 2 (genes listed for only part of it)
1) myo-Inositol => D-Glucuronate. myo-Inositol + Oxygen <=> D-Glucuronate + H2O (R01184, EC 1.13.99.1). Catalysed by inositol oxygenase: miox (118219112).
2) D-Glucuronate <=> D-Glucuronate 1-phosphate. ATP + D-Glucuronate <=> ADP + D-Glucuronate 1-phosphate (R01476, EC 2.7.1.43). Catalysed by glucuronokinase: gkup (118209964).
3) D-Glucuronate 1-phosphate => UDP-glucuronate. Reaction R01381. No gene is listed for this step.

Further reactions
- L-Galactose => L-Galactono-1,4-lactone. L-Galactose + NAD+ <=> L-Galactono-1,4-lactone + NADH + H+ (R07675, EC 1.1.1.122). Catalysed by D-threo-aldose 1-dehydrogenase: hsd17b14 (118217263).
- UDP-glucuronate => D-Glucuronate. UDP-glucuronate + H2O <=> UDP + D-Glucuronate (R08615, EC 2.4.1.17). Catalysed by glucuronosyltransferase: ugt5e1, 118213040, 118214724, 118214725, 118215312, 118215445, 118219474, 118223643, 118227637, 118227638, 118227639.
- D-Glucuronolactone <=> D-Glucarate. D-Glucuronolactone + NAD+ + 2 H2O <=> D-Glucarate + NADH + H+ (R02957, EC 1.2.1.3). Catalysed by aldehyde dehydrogenase (NAD+): 118206355, 118209883, 118209884, aldh16a1 (118216667), 118235782, 118235783; aldehyde dehydrogenase family 9 member A1: aldh9a1a.1 (118225547); aldehyde dehydrogenase family 7 member A1: aldh7a1 (118212077).
- 2,5-Dioxopentanoate <=> 2-Oxoglutarate. 2,5-Dioxopentanoate + NADP+ + H2O <=> 2-Oxoglutarate + NADPH + H+ (R00264, EC 1.2.1.3). Catalysed by aldehyde dehydrogenase (NAD+): 118206355, 118209883, 118209884, aldh16a1, 118235782, 118235783.

The pathway described above: Ascorbate and aldarate metabolism - Anguilla anguilla (European eel)
KEGG pathway aang00053
Class: Metabolism > Carbohydrate metabolism
